Nucleotide metabolism > purines > GMP biosynthesis > AMP deaminase activities
Helianthus annuus, MapMan bin assignment (PLAZA 5.0)

Identifier: 6.1.2.1
Parent bin: Nucleotide metabolism > purines > GMP biosynthesis
Child terms with annotated genes: Nucleotide metabolism > purines > GMP biosynthesis > AMP deaminase activities > membrane-associated AMP deaminase (FAC1) (3); Nucleotide metabolism > purines > GMP biosynthesis > AMP deaminase activities > N6-methylated-AMP deaminase (MAPDA/ADAL) (1)

Nucleotide metabolism > purines > GMP biosynthesis > AMP deaminase activities > membrane-associated AMP deaminase (FAC1) (3):
HanXRQChr10g0294081, HanXRQChr13g0406591, HanXRQChr17g0544451

Nucleotide metabolism > purines > GMP biosynthesis > AMP deaminase activities > N6-methylated-AMP deaminase (MAPDA/ADAL) (1):
- HanXRQChr16g0515931
